ABC transporters - Streptomyces antimycoticus
KEGG pathway sant02010
Organism: Streptomyces antimycoticus (Prokaryotes > Bacteria > Actinomycetota > Streptomyces)
Derived from the reference map by orthology, which does not show that the pathway is active here.
Only part of this genome's gene assignments is listed here.
Class: Environmental Information Processing > Membrane transport

The ATP-binding cassette (ABC) transporters form one of the largest known protein families, and are widespread in bacteria, archaea, and eukaryotes. They couple ATP hydrolysis to active transport of a wide variety of substrates such as ions, sugars, lipids, sterols, peptides, proteins, and drugs. The structure of a prokaryotic ABC transporter usually consists of three components; typically two integral membrane proteins each having six transmembrane segments, two peripheral proteins that bind and hydrolyze ATP, and a periplasmic (or lipoprotein) substrate-binding protein. Many of the genes for the three components form operons as in fact observed in many bacterial and archaeal genomes. On the other hand, in a typical eukaryotic ABC transporter, the membrane spanning protein and the ATP-binding protein are fused, forming a multi-domain protein with the membrane-spanning domain (MSD) and the nucleotide-binding domain (NBD).

## Interactions and regulation (reference wiring, genes placed by orthology)
  Key: -> activation, -| inhibition, => induced expression, =| repressed expression, --- binding, -+- dissociation, ..> indirect effect, -/- lost interaction, ... state change.
  Orthophosphate is linked to the complex of pstB + pstA + pstC (relation type not given)
  Teichoic acid is linked to QR300_09495 [tagH] (relation type not given)
  Alkanesulfonate is linked to the complex of QR300_11780 [ssuB] group (QR300_11780 [ssuB], QR300_19350 [ssuB], QR300_36325 [ssuB], QR300_39035 [ssuB], QR300_40275 [ssuB]) + QR300_11785 [ssuC]/QR300_36330 [ssuC] (relation type not given)
  Spermidine/Putrescine is linked to QR300_13395 [potA] (relation type not given)
  Thiamine is linked to QR300_13480 [thiQ] (relation type not given)
  Molybdate is linked to the complex of QR300_21325 [modC] + modA (relation type not given)
  L-Glutamate is linked to the complex of QR300_11270 [gluA]/QR300_12880 [gluA] + QR300_11255 [gluD] (relation type not given)
  Maltose/Maltodextrin is linked to ugpC (relation type not given)
  Betaine/Choline/L-Proline is linked to the complex of QR300_24860 [proV]/QR300_34220 [proV] + QR300_34225 [proW] (relation type not given)
  Betaine/Choline/L-Proline is linked to QR300_23525 [opuA] (relation type not given)
  Galactose oligosaccharide/Cyclomaltodextrin/Maltodextrin is linked to the complex of ugpC + QR300_30810 [ganQ] (relation type not given)
  L-Valine/L-Leucine/L-Isoleucine is linked to the complex of QR300_31940 [livF] + QR300_31945 [livG] + QR300_31950 [livM] + QR300_31955 [livH] + QR300_24545 [livK]/QR300_31960 [livK]/QR300_35470 [livK] (relation type not given)
  Melibiose/Raffinose/Isomaltotriose is linked to the complex of ugpC + QR300_01765 [msmG]/QR300_06095 [msmG] (relation type not given)
  Mannitol/D-Sorbitol is linked to ugpC (relation type not given)
  D-Methionine is linked to QR300_09010 [metQ] (relation type not given)
  Sucrose/Maltose/alpha,alpha-Trehalose is linked to ugpC (relation type not given)
  Oligopeptide is linked to the complex of QR300_16320 [oppF]/QR300_16390 [oppF]/QR300_34880 [oppF] + QR300_16325 [oppD]/QR300_16395 [oppD] + QR300_16330 [oppC]/QR300_16400 [oppC] + QR300_16335 [oppB]/QR300_16405 [oppB] + QR300_16340 [oppA]/QR300_16410 [oppA] (relation type not given)
  N-Acetyl-D-glucosamine is linked to ngcE (relation type not given)
  Cellobiose is linked to the complex of ugpC + QR300_02225 [cebE] (relation type not given)
  alpha-1,5-L-Arabinobiose/alpha-1,5-L-Arabinotriose/alpha-1,5-L-Arabinotetraose is linked to ugpC (relation type not given)
  Chitobiose is linked to the complex of QR300_26375 [dasB] + ugpC (relation type not given)
  Coelichelin/Fe-enterobactin is linked to the complex of QR300_02395 [fepC]/QR300_24280 [fepC]/QR300_33005 [fepC] + QR300_02400 [fepG]/QR300_24285 [fepG] (relation type not given)
  D-Glucose/D-Mannose is linked to ugpC (relation type not given)
  Zinc cation is linked to QR300_28850 [znuC] (relation type not given)
  D-Xylose is linked to QR300_10775 [xylG]/QR300_12165 [xylG] (relation type not given)
  AI-2/D-Ribose/D-Xylose is linked to the complex of QR300_01500 [rbsA] group (QR300_01500 [rbsA], QR300_10565 [rbsA], QR300_27660 [rbsA], QR300_41910 [rbsA]) + QR300_17220 [rbsB] (relation type not given)
  Cobalt ion is linked to cbiQ (relation type not given)
  Nickel is linked to cbiQ (relation type not given)
  D-Rhamnose is linked to the complex of QR300_07785 [rhaQ] + QR300_07790 [rhaP] + rhaS (relation type not given)

## Genes
  QR300_31945: ABC transporter ATP-binding protein [K01995]
  QR300_31940: ABC transporter ATP-binding protein [K01996]
  QR300_31955: branched-chain amino acid ABC transporter permease [K01997]
  QR300_31950: branched-chain amino acid ABC transporter permease [K01998]
  QR300_24545: ABC transporter substrate-binding protein [K01999]
  QR300_31960: branched-chain amino acid ABC transporter substrate-binding protein [K01999]
  QR300_35470: ABC transporter substrate-binding protein [K01999]
  QR300_24860: glycine betaine/L-proline ABC transporter ATP-binding protein [K02000; EC 7.6.2.9]
  QR300_34220: glycine betaine/L-proline ABC transporter ATP-binding protein [K02000; EC 7.6.2.9]
  QR300_34225: ABC transporter permease/substrate binding protein [K02001]
  cbiQ (QR300_17635): cobalt/nickel transport system permease protein [K02008]
  QR300_21325: ABC transporter ATP-binding protein [K02017; EC 7.3.2.5]
  modA (QR300_21335): molybdate transport system substrate-binding protein [K02020]
  pstB (QR300_20250): phosphate ABC transporter ATP-binding protein PstB [K02036; EC 7.3.2.1]
  pstC (QR300_20235): phosphate transport system permease protein [K02037]
  pstA (QR300_20245): phosphate transport system permease protein [K02038]
  QR300_13480: ABC transporter ATP-binding protein [K02062; EC 7.6.2.15]
  QR300_09010: MetQ/NlpA family ABC transporter substrate-binding protein [K02073]
  QR300_23525: betaine/proline/choline family ABC transporter ATP-binding protein [K05847; EC 7.6.2.9]
  rbsD (QR300_27645): D-ribose pyranase [K06726; EC 5.4.99.62]
  QR300_09495: ABC transporter ATP-binding protein [K09693; EC 7.5.2.4]
  ftsX (QR300_26175): cell division transport system permease protein [K09811]
  ftsE (QR300_26170): cell division transport system ATP-binding protein [K09812]
  QR300_28850: metal ABC transporter ATP-binding protein [K09817; EC 7.2.2.20]
  QR300_11255: amino acid ABC transporter permease [K10007]
  QR300_11270: amino acid ABC transporter ATP-binding protein [K10008; EC 7.4.2.1]
  QR300_12880: amino acid ABC transporter ATP-binding protein [K10008; EC 7.4.2.1]
  ugpC (QR300_23900): multiple sugar transport system ATP-binding protein [K10112; EC 7.5.2.-]
  QR300_01765: carbohydrate ABC transporter permease [K10119]
  QR300_06095: carbohydrate ABC transporter permease [K10119]
  ngcE (QR300_12190): N-acetylglucosamine transport system substrate-binding protein [K10200]
  QR300_02225: extracellular solute-binding protein [K10240]
  QR300_17220: substrate-binding domain-containing protein [K10439]
  QR300_01500: ATP-binding cassette domain-containing protein [K10441; EC 7.5.2.7]
  QR300_10565: sugar ABC transporter ATP-binding protein [K10441; EC 7.5.2.7]
  QR300_27660: sugar ABC transporter ATP-binding protein [K10441; EC 7.5.2.7]
  QR300_41910: sugar ABC transporter ATP-binding protein [K10441; EC 7.5.2.7]
  QR300_10775: ATP-binding cassette domain-containing protein [K10545; EC 7.5.2.10]
  QR300_12165: ATP-binding cassette domain-containing protein [K10545; EC 7.5.2.10]
  chvE (QR300_29710): putative multiple sugar transport system substrate-binding protein [K10546]
  gguB (QR300_29700): putative multiple sugar transport system permease protein [K10547]
  gguA (QR300_29705): putative multiple sugar transport system ATP-binding protein [K10548; EC 7.5.2.-]
  rhaS (QR300_07780): rhamnose transport system substrate-binding protein [K10559]
  QR300_07790: ABC transporter permease [K10560]
  QR300_07785: ABC transporter permease [K10561]
  QR300_16320: dipeptide ABC transporter ATP-binding protein [K10823]
  QR300_16390: dipeptide ABC transporter ATP-binding protein [K10823]
  QR300_34880: ATP-binding cassette domain-containing protein [K10823]
  QR300_13395: ABC transporter ATP-binding protein [K11072; EC 7.6.2.11]
  QR300_11785: ABC transporter permease [K15554]
  QR300_36330: ABC transporter permease [K15554]
  QR300_11780: ABC transporter ATP-binding protein [K15555; EC 7.6.2.14]
  QR300_19350: UTRA domain-containing protein [K15555; EC 7.6.2.14]
  QR300_36325: ABC transporter ATP-binding protein [K15555; EC 7.6.2.14]
  QR300_39035: ABC transporter ATP-binding protein [K15555; EC 7.6.2.14]
  QR300_40275: ABC transporter ATP-binding protein [K15555; EC 7.6.2.14]
  QR300_16340: ABC transporter substrate-binding protein [K15580]
  QR300_16410: ABC transporter substrate-binding protein [K15580]
  QR300_16335: ABC transporter permease [K15581]
  QR300_16405: ABC transporter permease [K15581]
  QR300_16330: ABC transporter permease [K15582]
  QR300_16400: ABC transporter permease [K15582]
  QR300_16325: ABC transporter ATP-binding protein [K15583]
  QR300_16395: ABC transporter ATP-binding protein [K15583]
  QR300_30810: carbohydrate ABC transporter permease [K15772]
  cydD (QR300_22250): ATP-binding cassette, subfamily C, bacterial CydCD [K16014]
  QR300_26375: sugar ABC transporter permease [K17330]
  QR300_02400: iron chelate uptake ABC transporter family permease subunit [K23187]
  QR300_24285: iron ABC transporter permease [K23187]
  QR300_02395: ABC transporter ATP-binding protein [K23188; EC 7.2.2.17, 7.2.2.-]
  QR300_24280: ABC transporter ATP-binding protein [K23188; EC 7.2.2.17, 7.2.2.-]
  QR300_33005: ABC transporter ATP-binding protein [K23188; EC 7.2.2.17, 7.2.2.-]
